A KEGG organism pathway
Organism: Microbacterium horticulturae (Prokaryotes > Bacteria > Actinomycetota > Microbacterium)
Projected from a reference pathway through KEGG orthologs, so not all of it need apply to this organism.
Only part of this genome's gene assignments is listed here.

Reactions
  5-Aminopentanoate <=> 5-Oxopentanoate. 5-Aminopentanoate + 2-Oxoglutarate <=> 5-Oxopentanoate + L-Glutamate (R02274, EC 2.6.1.48). Catalysed by 4-aminobutyrate aminotransferase / (S)-3-amino-2-methylpropionate transaminase / 5-aminovalerate transaminase: gabT (PU630_03805).
  Glutaryl-CoA => Crotonoyl-CoA. Glutaryl-CoA + Electron-transferring flavoprotein <=> Crotonoyl-CoA + Reduced electron-transferring flavoprotein + CO2 (R02488, EC 1.3.8.6). Catalysed by glutaryl-CoA dehydrogenase: PU630_16515.
  Enzyme N6-(dihydrolipoyl)lysine => Enzyme N6-(lipoyl)lysine. Enzyme N6-(dihydrolipoyl)lysine + NAD+ <=> Enzyme N6-(lipoyl)lysine + NADH + H+ (R07618, EC 1.8.1.4). Catalysed by dihydrolipoyl dehydrogenase: lpdA (PU630_06170), lpdA (PU630_07815).

This pathway is Lysine degradation - Microbacterium horticulturae.
KEGG pathway mhot00310
Class: Metabolism > Amino acid metabolism
